1-deoxy-D-xylulose 5-phosphate biosynthesis in Acidaminococcus intestini RyC-MR95

Class: Metabolic intermediate biosynthesis. Proteins placed by automatic annotation (unreviewed entries).

Sub-pathway: 1-deoxy-D-xylulose 5-phosphate from D-glyceraldehyde 3-phosphate and pyruvate
Step 1 of 1: 1-deoxy-D-xylulose-5-phosphate synthase (EC 2.2.1.7). Genes: dxs (Acin_1107, G4Q7J4)
  D-glyceraldehyde 3-phosphate + pyruvate + H(+) = 1-deoxy-D-xylulose 5-phosphate + CO2 [RHEA:12605]
